Sesquiterpenoid and triterpenoid biosynthesis in Mycobacterium attenuatum
Subsystem of 2341084.3 (emmamglass/ProbioticsAndWomensHealth), a genome-scale metabolic model of Mycobacterium attenuatum. It holds 8 reactions and 7 genes.
The model file names no subsystems; reactions are grouped by the subsystem or pathway that their identifiers have in BiGG, VMH, KEGG or MetaCyc, so a group may be only a fragment of its pathway.
Identifiers like scw:TU94_27410 are KEGG genes, often of other species, which seem to stand in for this genome's matching genes.

1. Pentalenene,Nadph:Oxygen 13-Oxidoreductase, EC 1.14.13.133
   Pentalenene + 2 NADPH + 2 O2 + 2 H+ ⇌ (1R,3aR,5aS,8aR)-1,7,7-trimethyl-1,2,3,3a,5a,6,7,8-octahydrocyclopenta[c]pentalene-4-carbaldehyde + 3 H2O + 2 NADP  (cytosol)
   Genes: scw:TU94_27410 or sci:B446_29700 or sma:SAVERM_2999

2. (+)-Epi-Isozizaene,Nadph:Oxygen Oxidoreductase (5S-Hydroxylating), EC 1.14.13.106
   epi-Isozizaene + NADPH + O2 + H+ ⇌ (5S)-Albaflavenol + H2O + NADP  (cytosol)
   Genes: salb:XNR_1579 or sals:SLNWT_2071 or sfk:KY5_5349

3. (5S)-Albaflavenol,Nadph:Oxygen 5-Oxidoreductase, EC 1.14.13.106
   NADPH + O2 + H+ + (5S)-Albaflavenol ⇌ Albaflavenone + 2 H2O + NADP  (cytosol)
   Genes: salb:XNR_1579 or sals:SLNWT_2071 or sfk:KY5_5349

4. (5R)-Albaflavenol,Nadph:Oxygen 5-Oxidoreductase, EC 1.14.13.106
   NADPH + O2 + H+ + (5R)-Albaflavenol ⇌ 2 H2O + NADP + Albaflavenone  (cytosol)
   Genes: salb:XNR_1579 or sals:SLNWT_2071 or sfk:KY5_5349

5. (+)-Epi-Isozizaene,Nadph:Oxygen Oxidoreductase (5R-Hydroxylating), EC 1.14.13.106
   NADPH + O2 + H+ + epi-Isozizaene ⇌ (5R)-Albaflavenol + H2O + NADP  (cytosol)
   Genes: salb:XNR_1579 or sals:SLNWT_2071 or sfk:KY5_5349

6. (2E,6E)-Farnesyl-Diphosphate Diphosphate-Lyase [(E)-Beta-Farnesene-Forming], EC 4.2.3.47
   Farnesyldiphosphate → beta-Farnesene + PPi + H+  (cytosol)
   Genes: salb:XNR_1579 or sals:SLNWT_2071 or sfk:KY5_5349

7. squalene mutase (cyclizing), EC 4.2.1.129
   Supraene + H2O → 22-Hopanol  (cytosol)
   Genes: svl:Strvi_5132

8. squalene mutase (cyclizing), EC 5.4.99.17
   Supraene → Diploptene  (cytosol)
   Genes: svl:Strvi_5132